Nitrogen metabolism in Hapsidospora chrysogenum ATCC 11550

Class: Energy metabolism. Proteins placed by automatic annotation (unreviewed entries).

Member: glutamate synthase (NADH) (EC 1.4.1.14). Genes: ACRE_045140 (A0A086T5N6)
  2 L-glutamate + NAD(+) = L-glutamine + 2-oxoglutarate + NADH + H(+) [RHEA:13753]
